UMP biosynthesis via salvage pathway in Chitinibacter fontanus

Class: Pyrimidine metabolism. Proteins placed by automatic annotation (unreviewed entries).

Sub-pathway: UMP from uracil
Step 1 of 1: uracil phosphoribosyltransferase (EC 2.4.2.9). Genes: upp (HZU75_00665, A0A7D5Z917)
  UMP + diphosphate = 5-phospho-alpha-D-ribose 1-diphosphate + uracil [RHEA:13017]
